A KEGG organism pathway
Organism: Lysinibacillus sphaericus (Prokaryotes > Bacteria > Bacilli > Lysinibacillus)
Derived from the reference map by orthology, which does not show that the pathway is active here.

Reaction sequence 1:
(1) 3-Methyl-2-oxobutanoic acid + Acetyl-CoA => alpha-Isopropylmalate. alpha-Isopropylmalate + CoA <=> Acetyl-CoA + 3-Methyl-2-oxobutanoic acid + H2O (R01213, EC 2.3.3.13). Catalysed by 2-isopropylmalate synthase: Bsph_3386, Bsph_4426.
(2) alpha-Isopropylmalate <=> (2R,3S)-3-Isopropylmalate. alpha-Isopropylmalate <=> 2-Isopropylmaleate + H2O (R03968, EC 4.2.1.33). Catalysed by 3-isopropylmalate/(R)-2-methylmalate dehydratase large subunit: Bsph_3384; 3-isopropylmalate/(R)-2-methylmalate dehydratase small subunit: Bsph_3383. Then: (2R,3S)-3-Isopropylmalate <=> 2-Isopropylmaleate + H2O (R04001, EC 4.2.1.33). Catalysed by 3-isopropylmalate/(R)-2-methylmalate dehydratase large subunit: Bsph_3384; 3-isopropylmalate/(R)-2-methylmalate dehydratase small subunit: Bsph_3383.
(3) (2R,3S)-3-Isopropylmalate => 4-Methyl-2-oxopentanoate. (2R,3S)-3-Isopropylmalate + NAD+ <=> (2S)-2-Isopropyl-3-oxosuccinate + NADH + H+ (R04426, EC 1.1.1.85). Catalysed by 3-isopropylmalate dehydrogenase: Bsph_3385. Then: 4-Methyl-2-oxopentanoate + CO2 <=> (2S)-2-Isopropyl-3-oxosuccinate (R01652). Non-enzymatic.

Reaction sequence 2 (genes listed for only part of it):
(1) Pyruvate => (S)-2-Acetolactate. (S)-2-Acetolactate + CO2 <=> 2 Pyruvate (R00226, EC 2.2.1.6). Catalysed by acetolactate synthase I/II/III large subunit: Bsph_3389, Bsph_4726; acetolactate synthase I/III small subunit: Bsph_3388.
(2) (S)-2-Acetolactate <=> 3-Hydroxy-3-methyl-2-oxobutanoic acid (R05071, EC 1.1.1.86). Catalysed by ketol-acid reductoisomerase: Bsph_3387.
(3) 3-Hydroxy-3-methyl-2-oxobutanoic acid <=> (R)-2,3-Dihydroxy-3-methylbutanoate. (R)-2,3-Dihydroxy-3-methylbutanoate + NADP+ <=> 3-Hydroxy-3-methyl-2-oxobutanoic acid + NADPH + H+ (R04440, EC 1.1.1.86). Catalysed by ketol-acid reductoisomerase: Bsph_3387.
- Alternative to steps 2-3: (S)-2-Acetolactate => (R)-2,3-Dihydroxy-3-methylbutanoate. (R)-2,3-Dihydroxy-3-methylbutanoate + NADP+ <=> (S)-2-Acetolactate + NADPH + H+ (R04439, EC 1.1.1.86). Catalysed by ketol-acid reductoisomerase: Bsph_3387.
(4) (R)-2,3-Dihydroxy-3-methylbutanoate => 3-Methyl-2-oxobutanoic acid. (R)-2,3-Dihydroxy-3-methylbutanoate <=> 3-Methyl-2-oxobutanoic acid + H2O (R04441, EC 4.2.1.9). Catalysed by dihydroxy-acid dehydratase: Bsph_3390.
(5) 3-Methyl-2-oxobutanoic acid => L-Valine. Reaction R01214. No gene is listed for this step.
(6) New starting compound: 2-Oxobutanoate => (S)-2-Aceto-2-hydroxybutanoate. Pyruvate + 2-Oxobutanoate <=> (S)-2-Aceto-2-hydroxybutanoate + CO2 (R08648, EC 2.2.1.6). Catalysed by acetolactate synthase I/II/III large subunit: Bsph_3389, Bsph_4726; acetolactate synthase I/III small subunit: Bsph_3388.
(7) (S)-2-Aceto-2-hydroxybutanoate <=> (R)-3-Hydroxy-3-methyl-2-oxopentanoate (R05069, EC 1.1.1.86). Catalysed by ketol-acid reductoisomerase: Bsph_3387.
(8) (R)-3-Hydroxy-3-methyl-2-oxopentanoate <=> (R)-2,3-Dihydroxy-3-methylpentanoate. (R)-2,3-Dihydroxy-3-methylpentanoate + NADP+ <=> (R)-3-Hydroxy-3-methyl-2-oxopentanoate + NADPH + H+ (R05068, EC 1.1.1.86). Catalysed by ketol-acid reductoisomerase: Bsph_3387.
(9) (R)-2,3-Dihydroxy-3-methylpentanoate => (S)-3-Methyl-2-oxopentanoic acid. (R)-2,3-Dihydroxy-3-methylpentanoate <=> (S)-3-Methyl-2-oxopentanoic acid + H2O (R05070, EC 4.2.1.9). Catalysed by dihydroxy-acid dehydratase: Bsph_3390.
(10) (S)-3-Methyl-2-oxopentanoic acid => L-Isoleucine. Reaction R02199. No gene is listed for this step.

Reaction sequence 3 (genes listed for only part of it):
(1) Pyruvate => (R)-2-Methylmalate. Reaction R07399. No gene is listed for this step.
(2) (R)-2-Methylmalate => 2-Methylmaleate. (R)-2-Methylmalate <=> 2-Methylmaleate + H2O (R03896, EC 4.2.1.35). Catalysed by 3-isopropylmalate/(R)-2-methylmalate dehydratase large subunit: Bsph_3384; 3-isopropylmalate/(R)-2-methylmalate dehydratase small subunit: Bsph_3383.
(3) 2-Methylmaleate => D-erythro-3-Methylmalate. 2-Methylmaleate + H2O <=> D-erythro-3-Methylmalate (R03898, EC 4.2.1.35). Catalysed by 3-isopropylmalate/(R)-2-methylmalate dehydratase large subunit: Bsph_3384; 3-isopropylmalate/(R)-2-methylmalate dehydratase small subunit: Bsph_3383.
(4) D-erythro-3-Methylmalate => 2-Oxobutanoate. 2-Oxobutanoate + CO2 + NADH + H+ <=> D-erythro-3-Methylmalate + NAD+ (R00994, EC 1.1.1.85). Catalysed by 3-isopropylmalate dehydrogenase: Bsph_3385.

Further reactions:
- L-Threonine => 2-Oxobutanoate. L-Threonine <=> 2-Oxobutanoate + Ammonia (R00996, EC 4.3.1.19). Catalysed by threonine dehydratase: Bsph_0932.
- 3-Methyl-2-oxobutanoic acid => L-Valine. L-Valine + H2O + NAD+ <=> 3-Methyl-2-oxobutanoic acid + Ammonia + NADH + H+ (R01434, EC 1.4.1.9). Catalysed by leucine dehydrogenase: Bsph_3496.
- (S)-3-Methyl-2-oxopentanoic acid => L-Isoleucine. L-Isoleucine + NAD+ + H2O <=> (S)-3-Methyl-2-oxopentanoic acid + Ammonia + NADH + H+ (R02196, EC 1.4.1.9). Catalysed by leucine dehydrogenase: Bsph_3496.
- L-Leucine <=> 4-Methyl-2-oxopentanoate. L-Leucine + H2O + NAD+ <=> 4-Methyl-2-oxopentanoate + Ammonia + NADH + H+ (R01088, EC 1.4.1.9). Catalysed by leucine dehydrogenase: Bsph_3496.

The pathway described above: Valine, leucine and isoleucine biosynthesis - Lysinibacillus sphaericus
KEGG pathway lsp00290
Class: Metabolism > Amino acid metabolism

Modules complete in this genome:
- Leucine biosynthesis, 2-oxoisovalerate => 2-oxoisocaproate (M00432)
